Organism: Fraxinus excelsior (European ash)

Inferred computationally, by protein orthology, from the curated rice pathway; names of forms and residue numbers follow that pathway's proteins.

Steps (the source gives no order):

Step 1: PIN LIKES mediated auxin transport from endoplasmic reticulum to cytosol
Inputs: IAA [endoplasmic reticulum lumen]
Outputs: IAA [cytosol]
Catalyst: PILS homolog auxin transporter [endoplasmic reticulum membrane], auxin transmembrane transporter activity
Where:
  IAA = indole-3-acetic acid
  PILS homolog auxin transporter = any of Homologues of PILS1, Homologues of PILS2, Homologues of PILS6a, Homologues of PILS7a
  Homologues of PILS1 = any of FRAEX38873_v2_000158540, FRAEX38873_v2_000087840
  Homologues of PILS2 = any of FRAEX38873_v2_000161090, FRAEX38873_v2_000119610
  Homologues of PILS6a = any of FRAEX38873_v2_000280680, FRAEX38873_v2_000024250
  Homologues of PILS7a = any of FRAEX38873_v2_000143990, FRAEX38873_v2_000306800

Step 2: IAA transport from vacuolar lumen to cytoplasm: WAT1 mediated
Inputs: IAA [plant-type vacuole lumen]
Outputs: IAA [cytosol]
Catalyst: Homologues of WAT1 homolog [plant-type vacuole membrane], auxin transmembrane transporter activity
Where:
  Homologues of WAT1 homolog = any of FRAEX38873_v2_000047640, FRAEX38873_v2_000009040, FRAEX38873_v2_000246100, FRAEX38873_v2_000063810

Genes (12): FRAEX38873_v2_000009040, FRAEX38873_v2_000024250, FRAEX38873_v2_000047640, FRAEX38873_v2_000063810, FRAEX38873_v2_000087840, FRAEX38873_v2_000119610, FRAEX38873_v2_000143990, FRAEX38873_v2_000158540, FRAEX38873_v2_000161090, FRAEX38873_v2_000246100, FRAEX38873_v2_000280680, FRAEX38873_v2_000306800

Name of the pathway: Intracellular auxin transport
Plant Reactome R-FEX-8868949; GO: obsolete auxin homeostasis (GO:0010252)

Part of: Auxin transport